Cell cycle organisation > mitosis and meiosis > sister chromatid separation > cohesin loading > SCC2-SCC4 adherin complex > adherin (SCC4)
Panicum hallii, MapMan bin assignment (PLAZA 5.0)

Identifier: 13.3.4.2.1.2
Parent bin: Cell cycle organisation > mitosis and meiosis > sister chromatid separation > cohesin loading > SCC2-SCC4 adherin complex

Genes assigned to this bin (1):
- Pahal.7G108200
